L-asparagine biosynthesis in Subdoligranulum variabile DSM 15176

Class: Amino-acid biosynthesis. Proteins placed by automatic annotation (unreviewed entries).

Sub-pathway: L-asparagine from L-aspartate (ammonia route)
Step 1 of 1: aspartate--ammonia ligase (EC 6.3.1.1). Genes: asnA (SUBVAR_05677, D1PMW3)
  L-aspartate + NH4(+) + ATP = L-asparagine + AMP + diphosphate + H(+) [RHEA:11372]
